Ghrh
Organism: Mus musculus (translated from human by orthology)
Modification: phosphorylation
Evidence: text mining, prediction, high-throughput screens or automatic expansion of pathway diagrams; not curated as such by hand; the effect may be indirect
Protein name: Somatoliberin

Proteins and sites reported downstream:
- Pln: Ser16 [Sparser; PMID 29078377]